PHAs Metabolism in Marinomonas profundimaris D104
Subsystem of EMBL GEMs Marinomonas profundimaris D104, a genome-scale metabolic model of Marinomonas profundimaris D104. It holds 10 reactions and 1 gene.
The model file names no subsystems; reactions are grouped by the subsystem or pathway that their identifiers have in BiGG, VMH, KEGG or MetaCyc, so a group may be only a fragment of its pathway.

reaction | equation | compartment | EC | gene rule | PMID
3HAACOAT100: 3 Hydroxyacyl ACPCoA Transacylase | (R)-3-Hydroxydecanoyl-[acyl-carrier protein] + CoA <-> Acyl carrier protein + (R)-Hydroxydecanoyl-CoA | cytosol | - | - | -
3HAACOAT120: 3 Hydroxyacyl ACPCoA Transacylase | (R)-3-Hydroxydodecanoyl-[acyl-carrier protein] + CoA <-> Acyl carrier protein + (R)-3-Hydroxydodecanoyl-CoA | cytosol | - | - | -
3HAACOAT140: 3 Hydroxyacyl ACPCoA Transacylase | (R)-3-Hydroxytetradecanoyl-[acyl-carrier protein] + CoA <-> Acyl carrier protein + (R)-3-hydroxytetradecanoyl-coa | cytosol | - | - | -
3HAACOAT60: 3 Hydroxyacyl ACPCoA Transacylase | (R)-3-Hydroxyhexanoyl-[acyl-carrier protein] + CoA <-> Acyl carrier protein + (R)-Hydroxyhexanoyl-CoA | cytosol | - | - | -
3HAACOAT80: 3 Hydroxyacyl ACPCoA Transacylase | (R)-3-Hydroxyoctanoyl-[acyl-carrier protein] + CoA <-> Acyl carrier protein + (R)-Hydroxyoctanoyl-CoA | cytosol | - | - | -
RHACOAR80: 3R  3 Hydroxyacyl CoANADP oxidoreductase | 3-Oxooctanoyl-CoA + H+ + NADPH <-> NADP+ + (R)-Hydroxyoctanoyl-CoA | cytosol | 1.1.1.36 | WP_024025543.1 | -
RHACOAR60: 3R  3 Hydroxyacyl CoANADP oxidoreductase | 3-Oxohexanoyl-CoA + H+ + NADPH <-> NADP+ + (R)-Hydroxyhexanoyl-CoA | cytosol | 1.1.1.36 | WP_024025543.1 | -
RHACOAR140: 3R  3 Hydroxyacyl CoANADP oxidoreductase | 3-Oxotetradecanoyl-CoA + H+ + NADPH <-> NADP+ + (R)-3-hydroxytetradecanoyl-coa | cytosol | 1.1.1.36 | WP_024025543.1 | -
RHACOAR120: R  Hydroxyacyl CoANADP oxidoreductase | 3-Oxododecanoyl-CoA + H+ + NADPH <-> NADP+ + (R)-3-Hydroxydodecanoyl-CoA | cytosol | - | WP_024025543.1 | -
RHACOAR100: 3R  3 Hydroxyacyl CoANADP oxidoreductase | 3-Oxodecanoyl-CoA + H+ + NADPH <-> NADP+ + (R)-Hydroxydecanoyl-CoA | cytosol | 1.1.1.36 | WP_024025543.1 | -